Nucleotide metabolism > pyrimidines > catabolism > pseudouridine catabolic pathway > pseudouridine monophosphate glycosylase (PUMY)
Zostera marina, MapMan bin assignment (PLAZA 5.0)

Identifier: 6.2.4.7.2
Parent bin: Nucleotide metabolism > pyrimidines > catabolism > pseudouridine catabolic pathway

Genes assigned to this bin (1):
- Zosma03g19250
